Pathway: Biotin metabolism - Candidatus Peribacter riflensis
KEGG pathway prf00780
Organism: Candidatus Peribacter riflensis (Prokaryotes > Bacteria > Bacteria incertae sedis > Peribacter)
Derived from the reference map by orthology, which does not show that the pathway is active here.
Only part of this genome's gene assignments is listed here.
Class: Metabolism > Metabolism of cofactors and vitamins

[Reactions]
* 3-Ketoglutaryl-[acp] methyl ester => 3-Hydroxyglutaryl-[acp] methyl ester. 3-Ketoglutaryl-[acp] methyl ester + NADPH + H+ <=> 3-Hydroxyglutaryl-[acp] methyl ester + NADP+ (R10116, EC 1.1.1.100). Catalysed by 3-oxoacyl-[acyl-carrier protein] reductase: PeribacterA2_0619, PeribacterA2_0813.
* 3-Ketopimeloyl-[acp] methyl ester => 3-Hydroxypimeloyl-[acp] methyl ester. 3-Ketopimeloyl-[acp] methyl ester + NADPH + H+ <=> 3-Hydroxypimeloyl-[acp] methyl ester + NADP+ (R10120, EC 1.1.1.100). Catalysed by 3-oxoacyl-[acyl-carrier protein] reductase: PeribacterA2_0619, PeribacterA2_0813.
